Base excision repair - Peribacillus muralis
KEGG pathway bmur03410
Organism: Peribacillus muralis (Prokaryotes > Bacteria > Bacilli > Peribacillus)
The steps and any description are KEGG's general ones. This genome's genes are matched to them by orthology.
Class: Genetic Information Processing > Replication and repair

Base excision repair (BER) is the predominant DNA damage repair pathway for the processing of small base lesions, derived from oxidation and alkylation damages. BER is normally defined as DNA repair initiated by lesion-specific DNA glycosylases and completed by either of the two sub-pathways: short-patch BER where only one nucleotide is replaced and long-patch BER where 2-13 nucleotides are replaced. Each sub-pathway of BER relies on the formation of protein complexes that assemble at the site of the DNA lesion and facilitate repair in a coordinated fashion. This process of complex formation appears to provide an increase in specificity and efficiency to the BER pathway, thereby facilitating the maintenance of genome integrity by preventing the accumulation of highly toxic repair intermediates.

Genes
- ABE28_014055: endonuclease III [K10773; EC 3.2.2.-, 4.2.99.18]
- ABE28_023130: uracil-DNA glycosylase [K03648; EC 3.2.2.27]
- ABE28_003625: A/G-specific adenine glycosylase [K03575; EC 3.2.2.31]
- ABE28_004770: 3-methyladenine DNA glycosylase [K03652; EC 3.2.2.21]
- ABE28_016920: DNA-formamidopyrimidine glycosylase [K10563; EC 3.2.2.23, 4.2.99.18]
- ABE28_018115: DNA-3-methyladenine glycosylase [K01247; EC 3.2.2.21]
- ABE28_002775: DNA-3-methyladenine glycosylase [K01247; EC 3.2.2.21]
- ABE28_012030: mismatch-specific DNA-glycosylase [K03649; EC 3.2.2.28]
- ABE28_011995: exodeoxyribonuclease III [K01142; EC 3.1.11.2]
- ABE28_015320: deoxyribonuclease IV [K01151; EC 3.1.21.2]
- ABE28_016925: DNA polymerase I [K02335; EC 2.7.7.7]
- ABE28_016170: single-stranded-DNA-specific exonuclease RecJ [K07462; EC 3.1.-.-]
- ligA (ABE28_001975): DNA ligase (NAD(+)) LigA [K01972; EC 6.5.1.2]
